UMP biosynthesis via de novo pathway in Ureibacillus yapensis

Class: Pyrimidine metabolism. Proteins placed by automatic annotation (unreviewed entries).

Sub-pathway: (S)-dihydroorotate from bicarbonate
Step 1 of 3: carbamoyl-phosphate synthase (glutamine-hydrolyzing) (EC 6.3.5.5); glutaminase (EC 3.5.1.2). Genes: carA (D1B33_02355, A0A396SEG8)
  hydrogencarbonate + L-glutamine + 2 ATP + H2O = carbamoyl phosphate + L-glutamate + 2 ADP + phosphate + 2 H(+) [RHEA:18633]
  L-glutamine + H2O = L-glutamate + NH4(+) [RHEA:15889]
Step 1 of 3: carbamoyl-phosphate synthase (glutamine-hydrolyzing) (EC 6.3.5.5); carbamoyl-phosphate synthase (ammonia) (EC 6.3.4.16). Genes: carB (D1B33_02350, A0A396SDF0)
  hydrogencarbonate + L-glutamine + 2 ATP + H2O = carbamoyl phosphate + L-glutamate + 2 ADP + phosphate + 2 H(+) [RHEA:18633]
  hydrogencarbonate + NH4(+) + 2 ATP = carbamoyl phosphate + 2 ADP + phosphate + 2 H(+) [RHEA:18029]
Step 2 of 3: aspartate carbamoyltransferase (EC 2.1.3.2). Genes: pyrB (D1B33_02365, A0A396SFW1)
  carbamoyl phosphate + L-aspartate = N-carbamoyl-L-aspartate + phosphate + H(+) [RHEA:20013]
Step 3 of 3: dihydroorotase (EC 3.5.2.3). Genes: pyrC (D1B33_02360, A0A396SFQ5)
  (S)-dihydroorotate + H2O = N-carbamoyl-L-aspartate + H(+) [RHEA:24296]

Sub-pathway: orotate from (S)-dihydroorotate (NAD(+) route)
Step 1 of 1: dihydroorotate dehydrogenase (NAD(+)) (EC 1.3.1.14). Genes: pyrD (D1B33_02340, A0A396STA7)
  (S)-dihydroorotate + NAD(+) = orotate + NADH + H(+) [RHEA:13513]
  (S)-dihydroorotate + A = orotate + AH2 [RHEA:18073]

Sub-pathway: UMP from orotate
Step 1 of 2: orotate phosphoribosyltransferase (EC 2.4.2.10). Genes: pyrE (D1B33_02330, A0A396SK16)
  orotidine 5'-phosphate + diphosphate = orotate + 5-phospho-alpha-D-ribose 1-diphosphate [RHEA:10380]
Step 2 of 2: orotidine-5'-phosphate decarboxylase (EC 4.1.1.23). Genes: pyrF (D1B33_02335, A0A396SDJ9)
  orotidine 5'-phosphate + H(+) = UMP + CO2 [RHEA:11596]

Not placed at a step:
Other members. Genes: pyrK (D1B33_02345, A0A396SF98)
